One subsystem of EMBL GEMs Ruegeria conchae TW15, a genome-scale metabolic model of Ruegeria conchae TW15: 6 reactions and 8 genes.
The model file names no subsystems; reactions are grouped by the subsystem or pathway that their identifiers have in BiGG, VMH, KEGG or MetaCyc, so a group may be only a fragment of its pathway.

reaction | equation | compartment | EC | gene rule | PMID
Malate synthase | Acetyl-CoA + Glyoxylate + H2O → CoA + H+ + L-Malate | cytosol | 2.3.3.9 | WP_010442817.1 | -
Malic enzyme (NADP) | L-Malate + NADP+ → CO2 + NADPH + Pyruvate | cytosol | 1.1.1.40 | WP_010438856.1 or WP_010442966.1 | -
Inorganic diphosphatase | H2O + Diphosphate → H+ + 2 Phosphate | cytosol | 3.6.1.1 | WP_010440388.1 or WP_010441774.1 or WP_010441948.1 | -
Inorganic triphosphatase | H2O + Inorganic triphosphate → H+ + Phosphate + Diphosphate | cytosol | 3.6.1.25 | WP_010440388.1 or WP_010441948.1 | -
Phosphoenolpyruvate carboxylase | CO2 + H2O + Phosphoenolpyruvate → H+ + Oxaloacetate + Phosphate | cytosol | 4.1.1.31 | WP_010443363.1 | -
Phosphoenolpyruvate carboxykinase | ATP + Oxaloacetate → ADP + CO2 + Phosphoenolpyruvate | cytosol | 4.1.1.49 | WP_010437715.1 | -

Subsystem: Anaplerotic Reactions